A KEGG organism pathway
Organism: Moniliophthora roreri (Eukaryotes > Fungi > Basidiomycetes > Agaricomycetes)
Derived from the reference map by orthology, which does not show that the pathway is active here.

## Reaction sequence 1
1. Pyruvate + Thiamin diphosphate => 2-(alpha-Hydroxyethyl)thiamine diphosphate. Pyruvate + Thiamin diphosphate <=> 2-(alpha-Hydroxyethyl)thiamine diphosphate + CO2 (R00014, EC 1.2.4.1). Catalysed by pyruvate dehydrogenase E1 component subunit alpha: Moror_2; pyruvate dehydrogenase E1 component subunit beta: Moror_7437.
2. 2-(alpha-Hydroxyethyl)thiamine diphosphate + Enzyme N6-(lipoyl)lysine <=> [Dihydrolipoyllysine-residue acetyltransferase] S-acetyldihydrolipoyllysine + Thiamin diphosphate (R03270, EC 1.2.4.1). Catalysed by pyruvate dehydrogenase E1 component subunit alpha: Moror_2; pyruvate dehydrogenase E1 component subunit beta: Moror_7437.
3. [Dihydrolipoyllysine-residue acetyltransferase] S-acetyldihydrolipoyllysine => Acetyl-CoA + Enzyme N6-(dihydrolipoyl)lysine. Acetyl-CoA + Enzyme N6-(dihydrolipoyl)lysine <=> CoA + [Dihydrolipoyllysine-residue acetyltransferase] S-acetyldihydrolipoyllysine (R02569, EC 2.3.1.12). Catalysed by pyruvate dehydrogenase E2 component (dihydrolipoyllysine-residue acetyltransferase): Moror_63.
  Alternative to steps 1-3: Pyruvate => Acetyl-CoA. Pyruvate + CoA + NAD+ <=> Acetyl-CoA + CO2 + NADH + H+ (R00209, EC 1.2.1.104). Catalysed by pyruvate dehydrogenase E1 component subunit alpha: Moror_2; pyruvate dehydrogenase E1 component subunit beta: Moror_7437; dihydrolipoyl dehydrogenase: Moror_5051; pyruvate dehydrogenase E2 component (dihydrolipoyllysine-residue acetyltransferase): Moror_63.
4. Enzyme N6-(dihydrolipoyl)lysine <=> Enzyme N6-(lipoyl)lysine. Enzyme N6-(dihydrolipoyl)lysine + NAD+ <=> Enzyme N6-(lipoyl)lysine + NADH + H+ (R07618, EC 1.8.1.4). Catalysed by dihydrolipoyl dehydrogenase: Moror_5051.

## Reaction sequence 2
1. Glycine + Lipoylprotein <=> [Protein]-S8-aminomethyldihydrolipoyllysine + CO2 (R03425, EC 1.4.4.2). Catalysed by glycine cleavage system P protein (glycine dehydrogenase): Moror_326.
2. [Protein]-S8-aminomethyldihydrolipoyllysine + Tetrahydrofolate <=> Dihydrolipoylprotein + 5,10-Methylenetetrahydrofolate + Ammonia (R04125, EC 2.1.2.10). Catalysed by glycine cleavage system T protein (aminomethyltransferase): Moror_9954.
3. Dihydrolipoylprotein <=> Lipoylprotein. Dihydrolipoylprotein + NAD+ <=> Lipoylprotein + NADH + H+ (R03815, EC 1.8.1.4). Catalysed by dihydrolipoyl dehydrogenase: Moror_5051.
4. From the substrate of step 2: Glycine + Tetrahydrofolate => Ammonia + 5,10-Methylenetetrahydrofolate. Glycine + Tetrahydrofolate + NAD+ <=> 5,10-Methylenetetrahydrofolate + Ammonia + CO2 + NADH + H+ (R01221, EC 1.4.1.27). Catalysed by glycine cleavage system P protein (glycine dehydrogenase): Moror_326; dihydrolipoyl dehydrogenase: Moror_5051; glycine cleavage system T protein (aminomethyltransferase): Moror_9954; glycine cleavage system H protein: Moror_15245.

## Reaction sequence 3
1. Octanoyl-[acp] => [Glycine cleavage system H]-N6-octanoyl-L-lysine. Octanoyl-[acp] + Glycine cleavage system H <=> [Glycine cleavage system H]-N6-octanoyl-L-lysine + Acyl-carrier protein (R12428, EC 2.3.1.181). Catalysed by lipoyl(octanoyl) transferase 2: Moror_1613.
2. [Glycine cleavage system H]-N6-octanoyl-L-lysine => Dihydrolipoylprotein. [Glycine cleavage system H]-N6-octanoyl-L-lysine + [Fe-S] cluster scaffold protein carrying a [4Fe-4S]2+ cluster + 2 S-Adenosyl-L-methionine + 2 Reduced [2Fe-2S] ferredoxin + 8 H+ <=> Dihydrolipoylprotein + [Fe-S] cluster scaffold protein + 2 Hydrogen sulfide + 4 Fe2+ + 2 L-Methionine + 2 5'-Deoxyadenosine + 2 Oxidized [2Fe-2S] ferredoxin (R12424, EC 2.8.1.8). Catalysed by lipoyl synthase: Moror_70.

## Further reactions
  [Lipoyl-carrier protein E2]-N6-octanoyl-L-lysine => Enzyme N6-(dihydrolipoyl)lysine. [Lipoyl-carrier protein E2]-N6-octanoyl-L-lysine + [Fe-S] cluster scaffold protein carrying a [4Fe-4S]2+ cluster + 2 S-Adenosyl-L-methionine + 2 Reduced [2Fe-2S] ferredoxin + 8 H+ <=> Enzyme N6-(dihydrolipoyl)lysine + [Fe-S] cluster scaffold protein + 2 Hydrogen sulfide + 4 Fe2+ + 2 L-Methionine + 2 5'-Deoxyadenosine + 2 Oxidized [2Fe-2S] ferredoxin (R12423, EC 2.8.1.8). Catalysed by lipoyl synthase: Moror_70.
  Links Enzyme N6-(dihydrolipoyl)lysine + 2-Methylpropanoyl-CoA and [Dihydrolipoyllysine-residue (2-methylpropanoyl)transferase] S-(2-methylpropanoyl)dihydrolipoyllysine. 2-Methylpropanoyl-CoA + Enzyme N6-(dihydrolipoyl)lysine <=> CoA + [Dihydrolipoyllysine-residue (2-methylpropanoyl)transferase] S-(2-methylpropanoyl)dihydrolipoyllysine (R02662, EC 2.3.1.168). Catalysed by 2-oxoisovalerate dehydrogenase E2 component (dihydrolipoyl transacylase): Moror_1661.
  Links Enzyme N6-(dihydrolipoyl)lysine + (S)-2-Methylbutanoyl-CoA and [Dihydrolipoyllysine-residue (2-methylpropanoyl)transferase] S-(2-methylbutanoyl)dihydrolipoyllysine. (S)-2-Methylbutanoyl-CoA + Enzyme N6-(dihydrolipoyl)lysine <=> CoA + [Dihydrolipoyllysine-residue (2-methylpropanoyl)transferase] S-(2-methylbutanoyl)dihydrolipoyllysine (R03174, EC 2.3.1.168). Catalysed by 2-oxoisovalerate dehydrogenase E2 component (dihydrolipoyl transacylase): Moror_1661.
  Links Enzyme N6-(dihydrolipoyl)lysine + 3-Methylbutanoyl-CoA and [Dihydrolipoyllysine-residue (2-methylpropanoyl)transferase] S-(3-methylbutanoyl)dihydrolipoyllysine. 3-Methylbutanoyl-CoA + Enzyme N6-(dihydrolipoyl)lysine <=> CoA + [Dihydrolipoyllysine-residue (2-methylpropanoyl)transferase] S-(3-methylbutanoyl)dihydrolipoyllysine (R04097, EC 2.3.1.168). Catalysed by 2-oxoisovalerate dehydrogenase E2 component (dihydrolipoyl transacylase): Moror_1661.
  2-Oxoglutarate + Thiamin diphosphate => 3-Carboxy-1-hydroxypropyl-ThPP. 2-Oxoglutarate + Thiamin diphosphate <=> 3-Carboxy-1-hydroxypropyl-ThPP + CO2 (R00621, EC 1.2.4.2). Catalysed by 2-oxoglutarate dehydrogenase E1 component: Moror_3227.
  3-Carboxy-1-hydroxypropyl-ThPP + Enzyme N6-(lipoyl)lysine <=> [Dihydrolipoyllysine-residue succinyltransferase] S-succinyldihydrolipoyllysine + Thiamin diphosphate (R03316, EC 1.2.4.2). Catalysed by 2-oxoglutarate dehydrogenase E1 component: Moror_3227.
  Links Thiamin diphosphate + 3-Methyl-2-oxobutanoic acid and 2-Methyl-1-hydroxypropyl-ThPP. 3-Methyl-2-oxobutanoic acid + Thiamin diphosphate <=> 2-Methyl-1-hydroxypropyl-ThPP + CO2 (R07599, EC 1.2.4.4). Catalysed by 2-oxoisovalerate dehydrogenase E1 component subunit alpha: Moror_12398; 2-oxoisovalerate dehydrogenase E1 component subunit beta: Moror_8366.
  Links 2-Methyl-1-hydroxypropyl-ThPP + Enzyme N6-(lipoyl)lysine and Thiamin diphosphate + [Dihydrolipoyllysine-residue (2-methylpropanoyl)transferase] S-(2-methylpropanoyl)dihydrolipoyllysine. 2-Methyl-1-hydroxypropyl-ThPP + Enzyme N6-(lipoyl)lysine <=> [Dihydrolipoyllysine-residue (2-methylpropanoyl)transferase] S-(2-methylpropanoyl)dihydrolipoyllysine + Thiamin diphosphate (R07600, EC 1.2.4.4). Catalysed by 2-oxoisovalerate dehydrogenase E1 component subunit alpha: Moror_12398; 2-oxoisovalerate dehydrogenase E1 component subunit beta: Moror_8366.
  Links Thiamin diphosphate + 4-Methyl-2-oxopentanoate and 3-Methyl-1-hydroxybutyl-ThPP. 4-Methyl-2-oxopentanoate + Thiamin diphosphate <=> 3-Methyl-1-hydroxybutyl-ThPP + CO2 (R07601, EC 1.2.4.4). Catalysed by 2-oxoisovalerate dehydrogenase E1 component subunit alpha: Moror_12398; 2-oxoisovalerate dehydrogenase E1 component subunit beta: Moror_8366.
  Links 3-Methyl-1-hydroxybutyl-ThPP + Enzyme N6-(lipoyl)lysine and Thiamin diphosphate + [Dihydrolipoyllysine-residue (2-methylpropanoyl)transferase] S-(3-methylbutanoyl)dihydrolipoyllysine. 3-Methyl-1-hydroxybutyl-ThPP + Enzyme N6-(lipoyl)lysine <=> [Dihydrolipoyllysine-residue (2-methylpropanoyl)transferase] S-(3-methylbutanoyl)dihydrolipoyllysine + Thiamin diphosphate (R07602, EC 1.2.4.4). Catalysed by 2-oxoisovalerate dehydrogenase E1 component subunit alpha: Moror_12398; 2-oxoisovalerate dehydrogenase E1 component subunit beta: Moror_8366.
  Links Thiamin diphosphate + (S)-3-Methyl-2-oxopentanoic acid and 2-Methyl-1-hydroxybutyl-ThPP. (S)-3-Methyl-2-oxopentanoic acid + Thiamin diphosphate <=> 2-Methyl-1-hydroxybutyl-ThPP + CO2 (R07603, EC 1.2.4.4). Catalysed by 2-oxoisovalerate dehydrogenase E1 component subunit alpha: Moror_12398; 2-oxoisovalerate dehydrogenase E1 component subunit beta: Moror_8366.
  Links 2-Methyl-1-hydroxybutyl-ThPP + Enzyme N6-(lipoyl)lysine and Thiamin diphosphate + [Dihydrolipoyllysine-residue (2-methylpropanoyl)transferase] S-(2-methylbutanoyl)dihydrolipoyllysine. 2-Methyl-1-hydroxybutyl-ThPP + Enzyme N6-(lipoyl)lysine <=> [Dihydrolipoyllysine-residue (2-methylpropanoyl)transferase] S-(2-methylbutanoyl)dihydrolipoyllysine + Thiamin diphosphate (R07604, EC 1.2.4.4). Catalysed by 2-oxoisovalerate dehydrogenase E1 component subunit alpha: Moror_12398; 2-oxoisovalerate dehydrogenase E1 component subunit beta: Moror_8366.
  Thiamin diphosphate + 2-Oxoadipate => 4-Carboxy-1-hydroxybutyryl-ThPP. 2-Oxoadipate + Thiamin diphosphate <=> 4-Carboxy-1-hydroxybutyryl-ThPP + CO2 (R13166, EC 1.2.4.-). Catalysed by 2-oxoadipate dehydrogenase E1 component: Moror_10402.
  4-Carboxy-1-hydroxybutyryl-ThPP + Enzyme N6-(lipoyl)lysine <=> [Dihydrolipoyllysine-residue succinyltransferase] S-glutaryldihydrolipoyllysine + Thiamin diphosphate (R13167, EC 1.2.4.-). Catalysed by 2-oxoadipate dehydrogenase E1 component: Moror_10402.
  [Dihydrolipoyllysine-residue succinyltransferase] S-glutaryldihydrolipoyllysine => Enzyme N6-(dihydrolipoyl)lysine + Glutaryl-CoA. Glutaryl-CoA + Enzyme N6-(dihydrolipoyl)lysine <=> CoA + [Dihydrolipoyllysine-residue succinyltransferase] S-glutaryldihydrolipoyllysine (R02571, EC 2.3.1.61). Catalysed by 2-oxoglutarate dehydrogenase E2 component (dihydrolipoamide succinyltransferase): Moror_4979.
  [Dihydrolipoyllysine-residue succinyltransferase] S-succinyldihydrolipoyllysine => Succinyl-CoA + Enzyme N6-(dihydrolipoyl)lysine. Succinyl-CoA + Enzyme N6-(dihydrolipoyl)lysine <=> CoA + [Dihydrolipoyllysine-residue succinyltransferase] S-succinyldihydrolipoyllysine (R02570, EC 2.3.1.61). Catalysed by 2-oxoglutarate dehydrogenase E2 component (dihydrolipoamide succinyltransferase): Moror_4979.
  (R)-Lipoate => Lipoyl-AMP. ATP + (R)-Lipoate <=> Diphosphate + Lipoyl-AMP (R07770, EC 6.3.1.20). Catalysed by lipoate---protein ligase: Moror_14912.
  Octanoic acid => [Lipoyl-carrier protein E2]-N6-octanoyl-L-lysine. ATP + Octanoic acid + Lipoyl-carrier protein E2 <=> [Lipoyl-carrier protein E2]-N6-octanoyl-L-lysine + AMP + Diphosphate (R12429, EC 6.3.1.20). Catalysed by lipoate---protein ligase: Moror_14912.
  (R)-Lipoate => Lipoylprotein. ATP + (R)-Lipoate + Glycine cleavage system H <=> Lipoylprotein + AMP + Diphosphate (R12433, EC 6.3.1.20). Catalysed by lipoate---protein ligase: Moror_14912.
  Dihydrolipoate => Dihydrolipoyl-AMP. ATP + Dihydrolipoate <=> Dihydrolipoyl-AMP + Diphosphate (R12434). Catalysed by lipoate---protein ligase: Moror_14912.
  (R)-Lipoate => Enzyme N6-(lipoyl)lysine. ATP + (R)-Lipoate + Lipoyl-carrier protein E2 <=> Enzyme N6-(lipoyl)lysine + AMP + Diphosphate (R12449, EC 6.3.1.20). Catalysed by lipoate---protein ligase: Moror_14912.

Name of this pathway: Lipoic acid metabolism - Moniliophthora roreri
KEGG pathway mrr00785
Class: Metabolism > Metabolism of cofactors and vitamins

## Modules complete in this genome
  Glycine cleavage system (M00621)
  Pyruvate oxidation, pyruvate => acetyl-CoA (M00307)
  Lipoic acid biosynthesis, eukaryotes, octanoyl-ACP => dihydrolipoyl-H (M00882)
